RNA processing > pre-mRNA splicing > U2-type-intron-specific major spliceosome > U2 small nuclear ribonucleoprotein particle (snRNP) > splicing factor 3B complex > component SF3B2
Prasinoderma coloniale, MapMan bin assignment (PLAZA 5.0)

Identifier: 16.2.1.2.4.2
Parent bin: RNA processing > pre-mRNA splicing > U2-type-intron-specific major spliceosome > U2 small nuclear ribonucleoprotein particle (snRNP) > splicing factor 3B complex

Genes assigned to this bin (1):
- PRCOL_00004721
